Porphyrin metabolism - Arthrobacter jiangjiafuii
KEGG pathway ajg00860
Organism: Arthrobacter jiangjiafuii (Prokaryotes > Bacteria > Actinomycetota > Arthrobacter)
Projected from a reference pathway through KEGG orthologs, so not all of it need apply to this organism.
Class: Metabolism > Metabolism of cofactors and vitamins

Heme biosynthesis, plants and bacteria, glutamate => heme (module M00121, partly present):
1. L-Glutamate => L-Glutamyl-tRNA(Glu). tRNA(Glu) + L-Glutamate + ATP <=> L-Glutamyl-tRNA(Glu) + Diphosphate + AMP (R05578, EC 6.1.1.17). Catalysed by glutamyl-tRNA synthetase: gluQRS (KKR91_03410), KKR91_11500.
2. L-Glutamyl-tRNA(Glu) => (S)-4-Amino-5-oxopentanoate. L-Glutamyl-tRNA(Glu) + NADPH + H+ <=> (S)-4-Amino-5-oxopentanoate + tRNA(Glu) + NADP+ (R04109, EC 1.2.1.70). Catalysed by glutamyl-tRNA reductase: KKR91_12755.
3. (S)-4-Amino-5-oxopentanoate => 5-Aminolevulinate. 5-Aminolevulinate <=> (S)-4-Amino-5-oxopentanoate (R02272, EC 5.4.3.8). Catalysed by glutamate-1-semialdehyde 2,1-aminomutase: hemL (KKR91_12715).
4. 5-Aminolevulinate => Porphobilinogen. 2 5-Aminolevulinate <=> Porphobilinogen + 2 H2O (R00036, EC 4.2.1.24). Catalysed by porphobilinogen synthase: hemB (KKR91_12720).
5. Porphobilinogen => Hydroxymethylbilane. 4 Porphobilinogen + H2O <=> Hydroxymethylbilane + 4 Ammonia (R00084, EC 2.5.1.61). Catalysed by hydroxymethylbilane synthase: hemC (KKR91_12730).
6. Hydroxymethylbilane => Uroporphyrinogen III. Hydroxymethylbilane <=> Uroporphyrinogen III + H2O (R03165, EC 4.2.1.75). Catalysed by uroporphyrinogen III methyltransferase / synthase: KKR91_12725.
7. Uroporphyrinogen III => Coproporphyrinogen III. Uroporphyrinogen III <=> Coproporphyrinogen III + 4 CO2 (R03197, EC 4.1.1.37). Catalysed by uroporphyrinogen decarboxylase: hemE (KKR91_12750).
8. Coproporphyrinogen III => Protoporphyrinogen IX. Reaction R03220 or R06895. No gene is listed for this step.
9. Protoporphyrinogen IX => Protoporphyrin. Protoporphyrinogen IX + 3 Oxygen <=> Protoporphyrin + 3 Hydrogen peroxide (R03222, EC 1.3.3.4). Catalysed by protoporphyrinogen/coproporphyrinogen III oxidase: hemG (KKR91_12745).
10. Protoporphyrin => Heme. Protoporphyrin + Fe2+ <=> Heme + 2 H+ (R00310, EC 4.98.1.1). Catalysed by protoporphyrin/coproporphyrin ferrochelatase: KKR91_12735.

Heme biosynthesis, bacteria, glutamyl-tRNA => coproporphyrin III => heme (module M00926, partly present):
1. L-Glutamyl-tRNA(Glu) => (S)-4-Amino-5-oxopentanoate. Reaction R04109 (KKR91_12755), as in step 2 of module M00121.
2. (S)-4-Amino-5-oxopentanoate => 5-Aminolevulinate. Reaction R02272 (hemL), as in step 3 of module M00121.
3. 5-Aminolevulinate => Porphobilinogen. Reaction R00036 (hemB), as in step 4 of module M00121.
4. Porphobilinogen => Hydroxymethylbilane. Reaction R00084 (hemC), as in step 5 of module M00121.
5. Hydroxymethylbilane => Uroporphyrinogen III. Reaction R03165 (KKR91_12725), as in step 6 of module M00121.
6. Uroporphyrinogen III => Coproporphyrinogen III. Reaction R03197 (hemE), as in step 7 of module M00121.
7. Coproporphyrinogen III => Coproporphyrin III. Coproporphyrinogen III + 3 Oxygen <=> Coproporphyrin III + 3 Hydrogen peroxide (R04178, EC 1.3.3.15). Catalysed by protoporphyrinogen/coproporphyrinogen III oxidase: hemG.
8. Coproporphyrin III => Fe-coproporphyrin III. Fe-coproporphyrin III + 2 H+ <=> Coproporphyrin III + Fe2+ (R11329, EC 4.99.1.9). Catalysed by protoporphyrin/coproporphyrin ferrochelatase: KKR91_12735.
9. Fe-coproporphyrin III => Heme. Reaction R11522. No gene is listed for this step.

Further reactions:
* Uroporphyrinogen III => Precorrin 2. 2 S-Adenosyl-L-methionine + Uroporphyrinogen III <=> 2 S-Adenosyl-L-homocysteine + Precorrin 2 (R03194, EC 2.1.1.107). Catalysed by uroporphyrinogen III methyltransferase / synthase: KKR91_12725.
* N1-(5-Phospho-alpha-D-ribosyl)-5,6-dimethylbenzimidazole => alpha-Ribazole. N1-(5-Phospho-alpha-D-ribosyl)-5,6-dimethylbenzimidazole + H2O <=> alpha-Ribazole + Orthophosphate (R04594, EC 3.1.3.73). Catalysed by ribonuclease H / adenosylcobalamin/alpha-ribazole phosphatase: KKR91_11005.
* Uroporphyrinogen I => Coproporphyrinogen I. Uroporphyrinogen I <=> Coproporphyrinogen I + 4 CO2 (R04972, EC 4.1.1.37). Catalysed by uroporphyrinogen decarboxylase: hemE.
* Fe2+ => Fe3+. Oxygen + 4 Fe2+ + 4 H+ <=> 4 Fe3+ + 2 H2O (R00078, EC 1.16.3.1). Catalysed by bacterioferritin B: KKR91_13695.
* Heme => Heme O. Heme + H2O + trans,trans-Farnesyl diphosphate <=> Heme O + Diphosphate (R07411, EC 2.5.1.141). Catalysed by heme o synthase: KKR91_09325.
* Heme O => Heme A. Heme O + H2O + 2 Acceptor <=> Heme A + 2 Reduced acceptor (R07412, EC 1.17.99.9). Catalysed by heme a synthase: KKR91_09320.
